Cell wall polysaccharide biosynthesis in Mycolicibacterium neoaurum VKM Ac-1815D

Class: Cell wall biogenesis. Proteins placed by automatic annotation (unreviewed entries).

Other members. Genes: D174_00360 (V5X3V7)
